Benzoate degradation in Vitreoscilla massiliensis CSUR P2036
Subsystem of AGORA2 Vitreoscilla massiliensis CSUR P2036, a genome-scale metabolic model of Vitreoscilla massiliensis CSUR P2036, version 2.01. It holds 13 reactions and 18 genes.

reaction | equation | compartment | EC | gene rule | PMID
25K5O2AI: 2-Oxo-2,5-dihydrofuran-5-acetate delta3-delat2-isomerase | Muconolactone <-> 5-Oxo-4,5-dihydrofuran-2-acetate | cytosol | 5.3.3.4 | BN3003_RS00935 | -
OXOAEL: 3-oxoadipate enol-lactone hydrolase | 5-Oxo-4,5-dihydrofuran-2-acetate + H2O -> 3-Oxoadipate + H+ | cytosol | 3.1.1.24 | BN3003_RS04905 or BN3003_RS00885 | -
3OADPCOAT: 3-oxoadipate CoA-transferase | 3-Oxoadipate + Succinyl-CoA -> 3-Oxoadipyl-CoA + Succinate | cytosol | 2.8.3.6 | BN3003_RS00900 or BN3003_RS17120 or BN3003_RS00895 or BN3003_RS17115 | -
3OXCOAT: 3-oxoadipyl-CoA thiolase | CoA + 3-Oxoadipyl-CoA -> Acetyl-CoA + Succinyl-CoA | cytosol | 2.3.1.174 | BN3003_RS00890 | -
4HBHYOX: 4-hydroxybenzoate,NADH:oxygen oxidoreductase (3-hydroxylating) | 4-hydroxybenzoate + H+ + NADPH + O2 -> Protocatechuate + H2O + NADP+ | cytosol | 1.14.13.2, 1.14.13.33 | BN3003_RS10875 | -
BZ12DOX: benzoate 1,2-dioxygenase | benzoate + H+ + NADH + O2 -> cis-1,2-dihydroxycyclohexa-3,5-diene-1-carboxylate + NAD+ | cytosol | 1.14.12.10 | BN3003_RS00920 or (BN3003_RS00925 or BN3003_RS15865) or BN3003_RS00915 | -
BZDIOLDH: 1,2-dihydrodihydroxybenzoate dehydrogenase | cis-1,2-dihydroxycyclohexa-3,5-diene-1-carboxylate + NAD+ -> Catechol + CO2 + H+ + NADH | cytosol | 1.3.1.25 | BN3003_RS00910 | -
CATDOX: catechol 1,2-dioxygenase | Catechol + O2 -> cis,cis-Muconate + H+ | cytosol | 1.13.11.1 | BN3003_RS00930 | -
MUCCYCI: muconate cycloisomerase | cis,cis-Muconate + H+ <-> mucolactone | cytosol | 5.5.1.1 | BN3003_RS00940 | -
BZ12DOXy: Benzoate 1,2-dioxygenase, NADP | benzoate + H+ + NADPH + O2 -> cis-1,2-dihydroxycyclohexa-3,5-diene-1-carboxylate + NADP+ | cytosol | 1.14.12.10 | BN3003_RS00920 or (BN3003_RS15865 or BN3003_RS00925) | -
CMLDC: 4-carboxymuconolactone decarboxylase | 2-Carboxy-2,5-dihydro-5-oxofuran-2-acetate + H+ -> 5-Oxo-4,5-dihydrofuran-2-acetate + CO2 | cytosol | 4.1.1.44 | BN3003_RS00745 | -
HCMOGPL: 4-Hydroxy-4-carboxymethyl-2-oxoglutarate pyruvate-lyase | 2-Hydroxy-4-oxobutane-1,2,4-tricarboxylate <-> Oxaloacetate + Pyruvate | cytosol | - | BN3003_RS10830 | -
HMOGPL: 4-Hydroxy-4-methyl-2-oxoglutarate pyruvate-lyase | Parapyruvate <-> 2 Pyruvate | cytosol | - | BN3003_RS10830 | -

Genes: BN3003_RS00935, BN3003_RS00900, BN3003_RS17120, BN3003_RS00895, BN3003_RS17115, BN3003_RS00890, BN3003_RS10875, BN3003_RS00920, BN3003_RS00925, BN3003_RS15865, BN3003_RS00915, BN3003_RS00910, BN3003_RS00930, BN3003_RS00745, BN3003_RS10830, BN3003_RS00940, BN3003_RS04905, BN3003_RS00885